# Bcl2l1
Organism: Rattus norvegicus (translated from human by orthology)
Evidence: text mining, prediction, high-throughput screens or automatic expansion of pathway diagrams; not curated as such by hand
Identifier: E9PU78

Text-mined or predicted regulation:
1. Stk4 acts on Bcl2l1 [Sparser; PMID 27218122, 28101515, 29766810]
2. Ccnb1 acts on Bcl2l1 [Sparser; PMID 31936510]
3. Nkx3-1 induces transcription of Bcl2l1 [ExTRI; PMID 11450946, 16214938, 16316993, 19439449, 21354697, 22869582, 23677993]
4. Myc (Myc proto-oncogene protein) represses transcription of Bcl2l1 [ExTRI, GEREDB; PMID 14517295, 16316993, 17331788, 18802399]
5. A0A0G2K8H8 induces transcription of Bcl2l1 [ExTRI; PMID 11713302, 12431761, 12432261]
6. Gata4 (Transcription factor GATA-4) induces transcription of Bcl2l1 [ExTRI, GEREDB; PMID 12468531, 15100413, 17272823]
7. A0A8I6AJP7 induces transcription of Bcl2l1 [ExTRI, GEREDB; PMID 10430629, 23677993]
8. Runx1 induces transcription of Bcl2l1 [ExTRI, PAZAR, DoRothEA confidence D; PMID 21980434, 23770046]
9. Wt1 induces transcription of Bcl2l1 [ExTRI, GEREDB; PMID 16912181, 22898820]
10. Egr3 (Early growth response protein 3) induces transcription of Bcl2l1 [GEREDB; PMID 15210792]
11. Eno1-ps1 induces transcription of Bcl2l1 [ExTRI; PMID 11973636]
12. Eno1-ps20 induces transcription of Bcl2l1 [ExTRI; PMID 11973636]
13. Esr1 induces transcription of Bcl2l1 [ExTRI, PAZAR, DoRothEA confidence D; PMID 11713584]
14. Ewsr1 induces transcription of Bcl2l1 [ExTRI; PMID 12432261]
15. Fli1 induces transcription of Bcl2l1 [ExTRI; PMID 12432261]
16. Gata3 induces transcription of Bcl2l1 [GEREDB, JASPAR, PAZAR, DoRothEA confidence C; PMID 20499358]
17. Id2 (DNA-binding protein inhibitor ID-2) induces transcription of Bcl2l1 [ExTRI; PMID 17989064]
18. Irf2 induces transcription of Bcl2l1 [ExTRI, ReMap, DoRothEA confidence D; PMID 18207304]
19. Klf11 induces transcription of Bcl2l1 [ExTRI; PMID 17308981]
20. Klf6 (Krueppel-like factor 6) represses transcription of Bcl2l1 [GEREDB; PMID 17347668]
21. Myod1 induces transcription of Bcl2l1 [ExTRI; PMID 20956382]
22. Nfe2l2 (Nuclear factor erythroid 2-related factor 2) induces transcription of Bcl2l1 [ExTRI; PMID 23275004]
23. Nfil3 (Nuclear factor interleukin-3-regulated protein) represses transcription of Bcl2l1 [GEREDB; PMID 10082541]
24. Pknox1 induces transcription of Bcl2l1 [GEREDB; PMID 19103748]
25. Ppard induces transcription of Bcl2l1 [GEREDB; PMID 18566335]
26. Relb induces transcription of Bcl2l1 [ExTRI; PMID 11992002]
27. Rorc induces transcription of Bcl2l1 [GEREDB; PMID 17341189]
28. Smad1 induces transcription of Bcl2l1 [GEREDB; PMID 11408477]
29. Sox6 induces transcription of Bcl2l1 [GEREDB; PMID 20711497]
30. Sp1 (Transcription factor Sp1) induces transcription of Bcl2l1 [ExTRI; PMID 21184768]
31. Spi1 induces transcription of Bcl2l1 [ExTRI, PAZAR, DoRothEA confidence D; PMID 11278399]
32. Ssrp1 (FACT complex subunit SSRP1) induces transcription of Bcl2l1 [ExTRI; PMID 21980434]
33. Tfam (Transcription factor A, mitochondrial) induces transcription of Bcl2l1 [ExTRI; PMID 22098591]
34. Transcription factors without a cited paper, each regulates transcription of Bcl2l1: A0A0G2K7Q3, A6KIC0, Cebpz, Elk1, Irf3, Tgif2 [ReMap, DoRothEA confidence D]; A0A8I5ZMQ8, Foxa1, Hnf4a [ENCODE-proximal, PAZAR, DoRothEA confidence D]; A6IHU9, E2f4, Egr1, Gata2, Mitf, Prdm14, Tal1, Tfap2c [PAZAR, DoRothEA confidence D]; A6IXY6, A6K7B1, Ep300, Hnf4g, Rad21, Rxra, Smc3 [ENCODE-proximal]; Smad3 [RegNetwork, TRED, DoRothEA confidence D]